# Cell cycle organisation > DNA replication > preinitiation > helicase loading factor (CDC6)

Organism: Salvia bowleyana
Source: MapMan bin assignment (PLAZA 5.0)

Genes assigned to this bin (1):
- SalBow6G0197

Identifier: 13.2.1.4
Parent bin: Cell cycle organisation > DNA replication > preinitiation
